Dectin-1 mediated noncanonical NF-kB signaling

Organism: Gallus gallus
Source: Reactome R-GGA-5607761

Inferred computationally, by protein orthology, from the curated human pathway; names of forms and residue numbers follow that pathway's proteins.

Part of: CLEC7A (Dectin-1) signaling

PMID: 19521399, 23570314, 19122653, 19302050

Steps (the source gives no order; links and order are inferred where one step's product is used by another):

(1) Activation of NIK
MAP3K14 -> MAP3K14
Compartment: cytosol
PMID: 20501937, 22718757, 9020361, 20501935
Follows, from another pathway: Protesomal degradation of K48polyUb-TRAF3 (in TNFR2 non-canonical NF-kB pathway)
Leads to: step 2

(2) Active NIK phosphorylates IKKA dimer
IKKA dimer + 4 ATP + MAP3K14 -> 4 ADP + Active NIK:p-S176,180-IKKA dimer
Compartment: cytosol
Catalysed by: MAP3K14, protein serine/threonine kinase activity (EC 2.7.11.-)
Where:
  IKKA dimer = complex of 2 CWF19L1
  Active NIK:p-S176,180-IKKA dimer = complex of p-S176,S180-IKKA dimer, MAP3K14
  p-S176,S180-IKKA dimer = complex of 2 phospho-CWF19L1 {O-phospho-L-serine at 176, O-phospho-L-serine at 180}
PMID: 11520989, 9520446, 17047224, 15140882

(3) Active NIK:p-S176,180-IKKA dimer phosphorylates p100:RELB
7 ATP + Active NIK:p-S176,180-IKKA dimer:p100:RELB -> 7 ADP + Active NIK:p-S176,180-IKKA dimer:p-7S-p100:RELB
Compartment: cytosol
Catalysed by: Active NIK:p-S176,180-IKKA dimer:p100:RELB, protein serine/threonine kinase activity (active unit: p-S176,S180-IKKA dimer) (EC 2.7.11.-)
Where:
  Active NIK:p-S176,180-IKKA dimer:p100:RELB = complex of Active NIK:p-S176,180-IKKA dimer, p100:RELB
  p100:RELB = complex of NFKB2(1-900), Ghost homologue of RELB
  Active NIK:p-S176,180-IKKA dimer:p-7S-p100:RELB = complex of Active NIK:p-S176,180-IKKA dimer, p-7S-p100:RELB
  p-7S-p100:RELB = complex of phospho-NFKB2, Ghost homologue of RELB
  phospho-NFKB2: with O-phospho-L-serine at 99, O-phospho-L-serine at 108, O-phospho-L-serine at 115, O-phospho-L-serine at 123, O-phospho-L-serine at 866, O-phospho-L-serine at 870, O-phospho-L-serine at 872
PMID: 16303288, 11239468, 15140882

Members (3): CWF19L1, MAP3K14, NFKB2